Insulin resistance - Panthera uncia (snow leopard)
KEGG pathway puc04931
Organism: Panthera uncia (snow leopard) (Eukaryotes > Animals > Mammals > Carnivora)
The steps and any description are KEGG's general ones. This genome's genes are matched to them by orthology.
Class: Human Diseases > Endocrine and metabolic disease

Insulin resistance is a condition where cells become resistant to the effects of insulin. It is often found in people with health disorders, including obesity, type 2 diabetes mellitus, non-alcoholic fatty liver disease, and cardiovascular diseases. In this diagram multiple mechanisms underlying insulin resistance are shown: (a) increased phosphorylation of IRS (insulin receptor substrate) protein through serine/threonine kinases, such as JNK1 and IKKB, and protein kinase C, (b) increased IRS-1 proteasome degradation via mTOR signaling pathway, (c) decreased activation of signaling molecules including PI3K and AKT, (d) increase in activity of phosphatases including PTPs, PTEN, and PP2A. Regulatory actions such as oxidative stress, mitochondrial dysfunction, accumulation of intracellular lipid derivatives (diacylglycrol and ceramides), and inflammation (via IL-6 and TNFA) contribute to these mechanisms. Consequently, insulin resistance causes reduced GLUT4 translocation, resulting in glucose takeup and glycogen synthesis in skeletal muscle as well as increased hepatic gluconeogenesis and decreased glycogen synthesis in liver. At the bottom of the diagram, interplay between O-GlcNAcylation and serine/threonine phosphorylation is shown. Studies suggested that elevated O-GlcNAc level was correlated to high glucose-induced insulin resistance. Donor UDP-GlcNAc is induced through hexosamine biosynthesis pathway and added to proteins by O-GlcNAc transferase. Elevation of O-GlcNAc modification alters phosphorylation and function of key insulin signaling proteins including IRS-1, PI3K, PDK1, Akt and other transcription factor and cofactors, resulting in the attenuation of insulin signaling cascade.

Interactions and regulation (reference wiring, genes placed by orthology):
* PTPN1 group (PTPN1, PTPN11, PTPRF, 125913251 [PTPN11]) inhibits INSR.
* PTPN1 group inhibits IRS1 by dephosphorylation.
* INSR activates IRS1 by phosphorylation.
* IRS1 activates PIK3CA group (PIK3CA, PIK3CD, PIK3CB, PIK3R3, PIK3R1, PIK3R2).
* PIK3CA group activates PRKCZ.
* INS indirectly activates RPS6KA3 group (RPS6KA3, RPS6KA2, RPS6KA6, RPS6KA1).
* INS activates INSR.
* RPS6KA3 group activates PPP1CB group (PPP1CB, PPP1CC, PPP1CA, PPP1R3A, PPP1R3B, PPP1R3C, PPP1R3E) by phosphorylation.
* PPP1CB group activates GYS1/GYS2 by dephosphorylation.
* GYS1/GYS2 activates Starch.
* PRKCB inhibits INSR by phosphorylation.
* MTOR activates RPS6KB2/RPS6KB1 by phosphorylation.
* RPS6KB2/RPS6KB1 inhibits IRS1 by phosphorylation.
* GSK3B inhibits GYS1/GYS2 by phosphorylation.
* TRIB3 inhibits AKT2/AKT1/AKT3.
* PRKAA1 group (PRKAA1, PRKAA2, PRKAB1, PRKAB2, PRKAG2, PRKAG1, PRKAG3) inhibits ACACB by phosphorylation.
* Malonyl-CoA inhibits CPT1B.
* N-Acylsphingosine activates PRKCQ/PRKCB/PRKCD and PTPA.
* PRKCQ/PRKCB/PRKCD inhibits IRS1 by phosphorylation.
* PTPA inhibits AKT2/AKT1/AKT3 by dephosphorylation.
* INS indirectly activates NR1H3/NR1H2 and SREBF1.
* INSR activates IRS2 by phosphorylation.
* IRS1 activates PIK3CA group.
* IRS2 activates PIK3CA group.
* NR1H3/NR1H2 indirectly activates SREBF1.
* SREBF1 induces expression of ACACB.
* PPP1CB group indirectly inhibits PYGM/PYGL/PYGB by dephosphorylation.
* PYGM/PYGL/PYGB indirectly activates D-Glucose.
* D-Fructose acts indirectly on PPARGC1B.
* D-Fructose indirectly activates MLX group (MLX, MLXIPL, 125917133 [MLX], 125917137 [MLX]).
* PPARGC1B activates SREBF1 and MLX group.
* MLX group induces expression of ACACB.
* D-Glucose acts indirectly on PTPA.
* PTPA activates MLX group by dephosphorylation.
* PPARGC1A activates PPARA.
* PPARA activates TRIB3.
* FOXO1 induces expression of PCK2/PCK1 and G6PC1/G6PC3/G6PC2.
* G6PC1/G6PC3/G6PC2 indirectly activates D-Glucose.
* PCK2/PCK1 indirectly activates D-Glucose.
* Malonyl-CoA inhibits CPT1A.
* Diacylglycerol activates PRKCE and IKBKB.
* PRKCE activates MAPK8 group (MAPK8, MAPK9, 125916877 [JNK], 125917114 [JNK]).
* PRKCE inhibits INSR by phosphorylation.
* MAPK8 group inhibits IRS2 by phosphorylation.
* INSR activates OGT by phosphorylation.
* IRS1 activates PIK3CA group by phosphorylation.
* PIK3CA group activates Phosphatidylinositol-3,4,5-trisphosphate.
* Phosphatidylinositol-3,4,5-trisphosphate activates PDPK1.
* PDPK1 activates AKT2/AKT1/AKT3 by phosphorylation.
* AKT2/AKT1/AKT3 activates NOS3 by phosphorylation.
* AKT2/AKT1/AKT3 inhibits GSK3B and FOXO1 by phosphorylation.
* NOS3 activates Nitric oxide.
* GYS1/GYS2 glycosylates OGT.
* GYS1/GYS2 activates (Gal)3 (GlcNAc)4 (Man)3.
* OGT inhibits IRS1, PIK3CA group, PDPK1 and AKT2/AKT1/AKT3 by glycosylation.
* OGT glycosylates NOS3, GSK3B, NR1H3/NR1H2 and MLX group.
* PTEN inhibits Phosphatidylinositol-3,4,5-trisphosphate by dephosphorylation.
* OGA indirectly inhibits OGT.
* CREB1 group (CREB1, CREB3L2, CREB3L4, CREB3L1, CREB3, CREB3L3, CREB5) indirectly activates PPARGC1A.
* PPARGC1A activates OGT.
* OGT glycosylates FOXO1.
* IL6 indirectly activates STAT3.
* STAT3 induces expression of SOCS3.
* SOCS3 indirectly inhibits IRS1.
* Nitric oxide inhibits IRS1.
* TNF activates TNFRSF1A.
* TNFRSF1A indirectly activates MAPK8 group and IKBKB.
* IKBKB phosphorylates NFKBIA.
* IKBKB inhibits IRS1 by phosphorylation.
* NFKBIA dissociates from NFKB1/RELA.
* NFKB1/RELA indirectly activates NOS3.
* NFKB1/RELA induces expression of IL6 and TNF.
* NOS3 indirectly activates Nitric oxide.
* MAPK8 group inhibits IRS1 by phosphorylation.
* SOCS3 acts indirectly on SREBF1.
* SOCS3 inhibits IRS1 and IRS2.
* SREBF1 indirectly inhibits IRS2.
* IKBKB inhibits IRS2 by phosphorylation.

Genes:
* INS (125911602): insulin [K04526]
* RPS6KA3 (125931535): ribosomal protein S6 kinase alpha-3 isoform X1 [K04373; EC 2.7.11.1]
* RPS6KA2 (125939048): ribosomal protein S6 kinase alpha-2 isoform X1 [K04373; EC 2.7.11.1]
* RPS6KA6 (125931793): ribosomal protein S6 kinase alpha-6 [K04373; EC 2.7.11.1]
* RPS6KA1 (125912889): ribosomal protein S6 kinase alpha-1 isoform X1 [K04373; EC 2.7.11.1]
* PPP1CB (125937304): serine/threonine-protein phosphatase PP1-beta catalytic subunit [K06269; EC 3.1.3.16]
* PPP1CC (125914177): serine/threonine-protein phosphatase PP1-gamma catalytic subunit [K06269; EC 3.1.3.16]
* PPP1CA (125930634): LOW QUALITY PROTEIN: serine/threonine-protein phosphatase PP1-alpha catalytic subunit [K06269; EC 3.1.3.16]
* PPP1R3A (125930072): protein phosphatase 1 regulatory subunit 3A [K07189]
* PPP1R3B (125923395): protein phosphatase 1 regulatory subunit 3B isoform X1 [K07189]
* PPP1R3C (125932813): protein phosphatase 1 regulatory subunit 3C [K07189]
* PPP1R3E (125909690): protein phosphatase 1 regulatory subunit 3E [K07189]
* INSR (125928720): insulin receptor [K04527; EC 2.7.10.1]
* IRS1 (125911117): insulin receptor substrate 1 [K16172]
* PTPN1 (125936051): tyrosine-protein phosphatase non-receptor type 1 isoform X1 [K05696; EC 3.1.3.48]
* PTPN11 (125914556): tyrosine-protein phosphatase non-receptor type 11 [K07293; EC 3.1.3.48]
* 125913251: tyrosine-protein phosphatase non-receptor type 11-like [K07293; EC 3.1.3.48]
* PTPRF (125912675): receptor-type tyrosine-protein phosphatase F isoform X1 [K05695; EC 3.1.3.48]
* PIK3CA (125921850): phosphatidylinositol 4,5-bisphosphate 3-kinase catalytic subunit alpha isoform [K00922; EC 2.7.1.153]
* PIK3CD (125913143): LOW QUALITY PROTEIN: phosphatidylinositol 4,5-bisphosphate 3-kinase catalytic subunit delta isoform [K00922; EC 2.7.1.153]
* PIK3CB (125921289): phosphatidylinositol 4,5-bisphosphate 3-kinase catalytic subunit beta isoform isoform X1 [K00922; EC 2.7.1.153]
* PIK3R3 (125913493): phosphatidylinositol 3-kinase regulatory subunit gamma isoform X1 [K02649]
* PIK3R1 (125935698): phosphatidylinositol 3-kinase regulatory subunit alpha isoform X1 [K02649]
* PIK3R2 (125929237): phosphatidylinositol 3-kinase regulatory subunit beta isoform X1 [K02649]
* AKT2 (125915806): RAC-beta serine/threonine-protein kinase isoform X1 [K04456; EC 2.7.11.1]
* AKT1 (125909102): RAC-alpha serine/threonine-protein kinase [K04456; EC 2.7.11.1]
* AKT3 (125925091): RAC-gamma serine/threonine-protein kinase isoform X1 [K04456; EC 2.7.11.1]
* MTOR (125913121): serine/threonine-protein kinase mTOR [K07203; EC 2.7.11.1]
* RPS6KB2 (125930574): ribosomal protein S6 kinase beta-2 isoform X1 [K04688; EC 2.7.11.1]
* RPS6KB1 (125926762): ribosomal protein S6 kinase beta-1 isoform X1 [K04688; EC 2.7.11.1]
* PRKCB (125927972): protein kinase C beta type isoform X1 [K19662; EC 2.7.11.13]
* IL6 (125930836): interleukin-6 [K05405]
* STAT3 (125926571): signal transducer and activator of transcription 3 isoform X1 [K04692]
* SOCS3 (125926301): suppressor of cytokine signaling 3 [K04696]
* GSK3B (125921776): glycogen synthase kinase-3 beta isoform X1 [K03083; EC 2.7.11.26]
* GYS1 (125915136): glycogen [starch] synthase, muscle [K00693; EC 2.4.1.11]
* GYS2 (125918889): glycogen [starch] synthase, liver [K00693; EC 2.4.1.11]
* TNF (125938466): tumor necrosis factor [K03156]
* TNFRSF1A (125918761): tumor necrosis factor receptor superfamily member 1A [K03158]
* 125916877: mitogen-activated protein kinase 10-like [K04440; EC 2.7.11.24]
* 125917114: mitogen-activated protein kinase 10 [K04440; EC 2.7.11.24]
* MAPK8 (125933328): mitogen-activated protein kinase 8 isoform X1 [K04440; EC 2.7.11.24]
* MAPK9 (125935352): mitogen-activated protein kinase 9 isoform X1 [K04440; EC 2.7.11.24]
* IKBKB (125923306): inhibitor of nuclear factor kappa-B kinase subunit beta isoform X1 [K07209; EC 2.7.11.10]
* NFKBIA (125909567): NF-kappa-B inhibitor alpha [K04734]
* NFKB1 (125923687): nuclear factor NF-kappa-B p105 subunit isoform X1 [K02580]
* RELA (125912163): transcription factor p65 [K04735]
* NOS3 (125930302): LOW QUALITY PROTEIN: nitric oxide synthase, endothelial [K13242; EC 1.14.13.39]
* PRKCZ (125913204): protein kinase C zeta type isoform X1 [K18952; EC 2.7.11.13]
* TBC1D4 (125934140): TBC1 domain family member 4 isoform X1 [K17902]
* SLC2A4 (125926175): MFS transporter, SP family, solute carrier family 2 (facilitated glucose transporter), member 4 [K07191]
* PRKAA1 (125935020): 5'-AMP-activated protein kinase catalytic subunit alpha-1 isoform X1 [K07198; EC 2.7.11.31]
* PRKAA2 (125912556): 5'-AMP-activated protein kinase catalytic subunit alpha-2 [K07198; EC 2.7.11.31]
* PRKAB1 (125914114): 5'-AMP-activated protein kinase, regulatory beta subunit [K07199]
* PRKAB2 (125913268): 5'-AMP-activated protein kinase, regulatory beta subunit [K07199]
* PRKAG2 (125930500): 5'-AMP-activated protein kinase, regulatory gamma subunit [K07200]
* PRKAG1 (125919017): 5'-AMP-activated protein kinase, regulatory gamma subunit [K07200]
* PRKAG3 (125911173): 5'-AMP-activated protein kinase, regulatory gamma subunit [K07200]
* ACACB (125914050): acetyl-CoA carboxylase 2 [K01946; EC 6.4.1.2, 6.3.4.14, 2.1.3.15]
* CPT1B (125919752): carnitine O-palmitoyltransferase 1, muscle isoform [K19523; EC 2.3.1.21]
* 125917496: angiotensinogen-like isoform X1 [K09821]
* 125918486: angiotensinogen-like isoform X1 [K09821]
* SLC27A4 (125921896): solute carrier family 27 (fatty acid transporter), member 1/4 [K08745; EC 6.2.1.-]
* SLC27A1 (125929216): solute carrier family 27 (fatty acid transporter), member 1/4 [K08745; EC 6.2.1.-]
* SLC27A2 (125908848): long-chain fatty acid transport protein 2 isoform X1 [K08746; EC 6.2.1.-, 6.2.1.3]
* SLC27A3 (125925761): long-chain fatty acid transport protein 3 [K08772; EC 6.2.1.-]
* SLC27A5 (125915971): long-chain fatty acid transport protein 5 [K08748; EC 6.2.1.7]
* SLC27A6 (125935458): long-chain fatty acid transport protein 6 [K08749]
* CD36 (125929847): platelet glycoprotein 4 [K06259]
* PRKCQ (125919960): protein kinase C theta type isoform X1 [K18052; EC 2.7.11.13]
* PRKCD (125929472): protein kinase C delta type [K06068; EC 2.7.11.13]
* PTPA (125922303): serine/threonine-protein phosphatase 2A activator isoform X1 [K17605]
* SREBF1 (125927545): sterol regulatory element-binding protein 1 isoform X1 [K07197]
* IRS2 (125933954): insulin receptor substrate 2 [K07187]
* TRIB3 (125936731): tribbles homolog 3 [K19518]
* PYGM (125931465): glycogen phosphorylase, muscle form [K00688; EC 2.4.1.1]
* PYGL (125909509): glycogen phosphorylase, liver form [K00688; EC 2.4.1.1]
* PYGB (125936172): glycogen phosphorylase, brain form [K00688; EC 2.4.1.1]
* FOXO1 (125933732): forkhead box protein O1 [K07201]
* PCK2 (125909664): phosphoenolpyruvate carboxykinase [GTP], mitochondrial [K01596; EC 4.1.1.32]
* PCK1 (125936463): phosphoenolpyruvate carboxykinase, cytosolic [GTP] [K01596; EC 4.1.1.32]
* G6PC1 (125926590): glucose-6-phosphatase catalytic subunit 1 [K01084; EC 3.1.3.9]
* G6PC3 (125926619): glucose-6-phosphatase 3 [K01084; EC 3.1.3.9]
* G6PC2 (125911859): glucose-6-phosphatase 2 isoform X1 [K01084; EC 3.1.3.9]
* SLC2A2 (125921604): solute carrier family 2, facilitated glucose transporter member 2 [K07593]
* NR1H3 (125934009): oxysterols receptor LXR-alpha isoform X1 [K08536]
* NR1H2 (125915946): oxysterols receptor LXR-beta [K08535]
* PPARGC1B (125934565): peroxisome proliferator-activated receptor gamma coactivator 1-beta [K17962]
* 125917133: MLX-interacting protein-like isoform X1 [K09113]
* 125917137: MLX-interacting protein-like isoform X1 [K09113]
* MLX (125926580): max-like protein X isoform X1 [K09113]
* MLXIPL (125928190): LOW QUALITY PROTEIN: carbohydrate-responsive element-binding protein [K09113]
* CPT1A (125930056): carnitine O-palmitoyltransferase 1, liver isoform [K08765; EC 2.3.1.21]
* PRKCE (125936002): protein kinase C epsilon type [K18050; EC 2.7.11.13]
* PPARGC1A (125922677): alpha peroxisome proliferator-activated receptor gamma coactivator 1-alpha [K07202]
* PPARA (125919714): peroxisome proliferator-activated receptor alpha [K07294]
* PDPK1 (125927192): 3-phosphoinositide-dependent protein kinase 1 isoform X1 [K06276; EC 2.7.11.1]
* PTEN (125933550): phosphatidylinositol 3,4,5-trisphosphate 3-phosphatase and dual-specificity protein phosphatase PTEN [K01110; EC 3.1.3.16, 3.1.3.48, 3.1.3.67]
* OGA (125932886): protein O-GlcNAcase isoform X1 [K15719; EC 3.2.1.169, 2.3.1.48]
* OGT (125931744): UDP-N-acetylglucosamine--peptide N-acetylglucosaminyltransferase 110 kDa subunit isoform X1 [K09667; EC 2.4.1.255]
* SLC2A1 (125912696): MFS transporter, SP family, solute carrier family 2 (facilitated glucose transporter), member 1 [K07299]
* GFPT1 (125937064): glutamine--fructose-6-phosphate aminotransferase [isomerizing] 1 isoform X1 [K00820; EC 2.6.1.16]
* GFPT2 (125935351): glutamine--fructose-6-phosphate aminotransferase [isomerizing] 2 [K00820; EC 2.6.1.16]
* CREB1 (125911260): cyclic AMP-responsive element-binding protein 1 isoform X1 [K05870]
* CREB3L2 (125930188): cyclic AMP-responsive element-binding protein 3-like protein 2 [K09048]
* CREB3L4 (125925743): cyclic AMP-responsive element-binding protein 3-like protein 4 [K09048]
* CREB3L1 (125934155): cyclic AMP-responsive element-binding protein 3-like protein 1 [K09048]
* CREB3 (125919439): cyclic AMP-responsive element-binding protein 3 isoform X1 [K09048]
* CREB3L3 (125928859): cyclic AMP-responsive element-binding protein 3-like protein 3 isoform X1 [K09048]
* CREB5 (125930855): cyclic AMP-responsive element-binding protein 5 isoform X1 [K09047]

Compounds on the reference map, across all species:
Pyruvate; Acetyl-CoA; D-Glucose; UDP-N-acetyl-alpha-D-glucosamine; Malonyl-CoA; D-Fructose 6-phosphate; D-Glucose 6-phosphate; D-Fructose; Fatty acid; Diacylglycerol; N-Acylsphingosine; D-Glucosamine 6-phosphate; Starch; Triacylglycerol; Nitric oxide; O-Acetylcarnitine; Long-chain acyl-CoA; Phosphatidylinositol-3,4,5-trisphosphate; alpha-D-Glucosamine 1-phosphate; (Gal)3 (GlcNAc)4 (Man)3

Related pathways:
* Glycolysis / Gluconeogenesis; Fatty acid biosynthesis; Other types of O-glycan biosynthesis; Amino sugar and nucleotide sugar metabolism; mTOR signaling pathway; PI3K-Akt signaling pathway; TNF signaling pathway; Insulin signaling pathway
